One subsystem of EMBL GEMs Thiothrix eikelboomii ATCC 49788, a genome-scale metabolic model of Thiothrix eikelboomii ATCC 49788: 25 reactions and 5 genes.
The model file names no subsystems; reactions are grouped by the subsystem or pathway that their identifiers have in BiGG, VMH, KEGG or MetaCyc, so a group may be only a fragment of its pathway.

1. 3,4DHBZt2
   3,4-Dihydroxybenzoate [extracellular space] <=> 3,4-Dihydroxybenzoate [periplasm]

2. 3-methylbutanoic acid transport via diffusion (extracellular to periplasm)
   3-Methylbutanoic acid [extracellular space] <=> 3-Methylbutanoic acid [periplasm]
   Genes: WP_078922470.1

3. 4-hydroxybenzaldehyde transport via diffusion (extracellular to periplasm)
   4-Hydroxybenzaldehyde [extracellular space] <=> 4-Hydroxybenzaldehyde [periplasm]
   Genes: WP_078922470.1

4. Arsenate transporter (extracellular to periplasm)
   Arsenate [extracellular space] <=> Arsenate [periplasm]
   Genes: WP_078922470.1

5. Benzaldehyde transport via diffusion (Extra-organism to periplasm)
   Benzaldehyde [periplasm] <=> Benzaldehyde [extracellular space]
   Genes: WP_078922470.1

6. Catechol transport via diffusion  extracellular to periplasm
   Catechol [extracellular space] <=> Catechol [periplasm]

7. CHOLS LPAREN ex RPAREN
   Choline sulfate [extracellular space] <=> Choline sulfate [periplasm]
   Genes: WP_078921405.1

8. Fatty acid (dodecanoate) transport via facilitated irreversible diffusion (extracellular to periplasm)
   Dodecanoate (n-C12:0) [extracellular space] => Dodecanoate (n-C12:0) [periplasm]
   Genes: WP_078923018.1

9. Fe-enterobactin transport via ton system (extracellular)
   Fe-enterobactin [extracellular space] + H+ [periplasm] => H+ [cytosol] + Fe-enterobactin [periplasm]

10. Ferulate transport via diffusion  extracellular to periplasm
   Ferulate [extracellular space] <=> Ferulate [periplasm]

11. Guanine transport via diffusion (extracellular to periplasm)
   Guanine [extracellular space] <=> Guanine [periplasm]
   Genes: WP_078922470.1

12. Hexadecanoate transport via facilitated irreversible diffusion (extracellular to periplasm)
   Hexadecanoate (n-C16:0) [extracellular space] => Hexadecanoate (n-C16:0) [periplasm]
   Genes: WP_078923018.1

13. Hexadecenoate transport via facilitated irreversible diffusion (extracellular to periplasm)
   Hexadecenoate (n-C16:1) [extracellular space] => Hexadecenoate (n-C16:1) [periplasm]
   Genes: WP_078923018.1

14. 4-hydroxyphenylacetate transport via diffusion (extracellular to periplasm)
   4-Hydroxyphenylacetate [extracellular space] <=> 4-Hydroxyphenylacetate [periplasm]
   Genes: WP_078921314.1 or WP_078922488.1

15. Isobutyrate transport via diffusion (extracellular to periplasm)
   Isobutyrate [extracellular space] <=> Isobutyrate [periplasm]
   Genes: WP_078922470.1

16. KDO(2)-lipid IV A transport via vector (periplasm to extracellular)
   KDO(2)-lipid IV(A) [periplasm] => KDO(2)-lipid IV(A) [extracellular space]

17. Octadecanoate transport via facilitated irreversible diffusion (extracellular to periplasm)
   Octadecanoate (n-C18:0) [extracellular space] => Octadecanoate (n-C18:0) [periplasm]
   Genes: WP_078923018.1

18. Octadecenoate (n-C18:1) transport via facilitated irreversible diffusion (extracellular to periplasm)
   Octadecenoate (n-C18:1) [extracellular space] => Octadecenoate (n-C18:1) [periplasm]
   Genes: WP_078923018.1

19. Oxalate:Formate antiporter (extracellular to periplasm)
   Oxalate [extracellular space] <=> Oxalate [periplasm]
   Genes: WP_078922470.1

20. Protoheme transport irreversible out via diffusion (periplasm to extracellular)
   Protoheme [periplasm] => Protoheme [extracellular space]

21. P Xylt1
   P-methyltoluene [extracellular space] <=> P-methyltoluene [periplasm]

22. Toluene  outer membrane porin transport
   Toluene [extracellular space] <=> Toluene [periplasm]
   Genes: WP_078922470.1

23. Tetradecanoate transport via facilitated irreversible diffusion (extracellular to periplasm)
   Tetradecanoate (n-C14:0) [extracellular space] => Tetradecanoate (n-C14:0) [periplasm]
   Genes: WP_078923018.1

24. Tetradecenoate transport via facilitated irreversible diffusion (extracellular to periplasm)
   Tetradecenoate (n-C14:1) [extracellular space] => Tetradecenoate (n-C14:1) [periplasm]
   Genes: WP_078923018.1

25. Vanillin transport via diffusion  extracellular to periplasm
   Vanillin [extracellular space] <=> Vanillin [periplasm]

Subsystem: Transport, Outer Membrane